A KEGG organism pathway
Organism: Vespa velutina (Asian hornet) (Eukaryotes > Animals > Insects > Hymenoptera)
The steps and any description are KEGG's general ones. This genome's genes are matched to them by orthology.

## Interactions and regulation (reference wiring, genes placed by orthology)
  Key: -> activation, -| inhibition, => induced expression, =| repressed expression, --- binding, -+- dissociation, ..> indirect effect, -/- lost interaction, ... state change.
  124948067 [ANO4] ... Phosphatidylserine
  124950970 [XKR4_6_7] ... Phosphatidylserine
  ATP8A/124948541 [ATP11] --- CDC50
  ATP8A/124948541 [ATP11] ... Phosphatidylserine
  Prostaglandin E2 -> 124950107 [PTGER4]
  124950107 [PTGER4] -> CrebB (indirect effect)
  drpr --- 124951261 [GULP1]
  124951261 [GULP1] -> Rac1 group (Rac1, 124952427 [RAC1], 124952625 [RAC1], 124957608 [RAC1])
  hop phosphorylates rl
  Dsor1 phosphorylates rl
  rl => SERCA (indirect effect)
  SERCA -| CaMKII (indirect effect)
  CaMKII phosphorylates 124957784 [P38]
  124957784 [P38] phosphorylates MAPk-Ak2
  Crk -> mbc (binding/association)
  mbc -> Rac1 group
  Ced-12 --- mbc
  Rab5 --- Vps8 group (Vps8, Vps11, Vps16A, dor, car)
  Mkp3 -| rl
  NAD+ -> Sirt1
  Sirt1 -> exd
  Vps11 group (Vps11, Vps16A, dor, car, Vps39, lt) --- Rab7

## Genes
  124947253: caspase-1-like isoform X1 [K04397; EC 3.4.22.60]
  124948082: caspase-1-like isoform X1 [K04397; EC 3.4.22.60]
  Sk2 (124954430): sphingosine kinase 2-like isoform X1 [K04718; EC 2.7.1.91]
  iPLA2-VIA (124952760): 85/88 kDa calcium-independent phospholipase A2 [K16343; EC 3.1.1.4]
  Tace (124956652): ADAM 17-like protease [K06059; EC 3.4.24.86]
  124946418: disintegrin and metalloproteinase domain-containing protein 10-like [K06704; EC 3.4.24.81]
  kuz (124953299): disintegrin and metalloproteinase domain-containing protein 10 isoform X1 [K06704; EC 3.4.24.81]
  124949768: disintegrin and metalloproteinase domain-containing protein 10-like isoform X1 [K06704; EC 3.4.24.81]
  sima (124948129): uncharacterized protein LOC124948129 isoform X1 [K08268]
  tgo (124950949): aryl hydrocarbon receptor nuclear translocator homolog isoform X1 [K09097]
  hop (124954587): tyrosine-protein kinase hopscotch isoform X1 [K04447; EC 2.7.10.2]
  rl (124953617): mitogen-activated protein kinase 1 [K04371; EC 2.7.11.24]
  Dsor1 (124949166): dual specificity mitogen-activated protein kinase kinase dSOR1 isoform X1 [K04368; EC 2.7.12.2]
  124950107: prostaglandin E2 receptor EP2 subtype isoform X1 [K04261]
  CrebB (124949626): cyclic AMP-responsive element-binding protein 1 isoform X1 [K05870]
  SERCA (124948004): calcium-transporting ATPase sarcoplasmic/endoplasmic reticulum type isoform X1 [K05853; EC 7.2.2.10]
  CaMKII (124951892): calcium/calmodulin-dependent protein kinase type II alpha chain isoform X1 [K04515; EC 2.7.11.17]
  124957784: mitogen-activated protein kinase p38b-like [K04441; EC 2.7.11.24]
  MAPk-Ak2 (124951219): MAP kinase-activated protein kinase 2 isoform X1 [K04443; EC 2.7.11.1]
  Mkp3 (124946639): dual specificity protein phosphatase Mpk3 isoform X1 [K04459; EC 3.1.3.16, 3.1.3.48]
  124948067: anoctamin-4 [K19499]
  124950970: XK-related protein 6-like [K26811]
  ATP8A (124950037): probable phospholipid-transporting ATPase IA isoform X1 [K14802; EC 7.6.2.1]
  124948541: phospholipid-transporting ATPase IF-like isoform X1 [K26934; EC 7.6.2.1]
  CDC50 (124949334): cell cycle control protein 50A isoform X1 [K26935]
  Fak (124948353): focal adhesion kinase 1 isoform X1 [K05725; EC 2.7.10.2]
  Crk (124947171): adapter molecule Crk isoform X1 [K04438]
  Ced-12 (124952087): engulfment and cell motility protein 1 [K12366]
  mbc (124955483): dedicator of cytokinesis protein 1 isoform X1 [K13708]
  124952427: ras-related C3 botulinum toxin substrate 1-like [K04392]
  124952625: ras-related C3 botulinum toxin substrate 1-like [K04392]
  Rac1 (124954524): ras-related protein Rac1 [K04392]
  124957608: ras-like GTP-binding protein RhoL isoform X1 [K04392]
  Calr (124952989): calreticulin [K08057]
  drpr (124947015): protein draper-like isoform X1 [K24068]
  124951261: PTB domain-containing engulfment adapter protein 1-like [K23285]
  Rab5 (124948749): ras-related protein Rab-5B isoform X1 [K07888, K07889]
  Vps8 (124949951): vacuolar protein sorting-associated protein 8 homolog isoform X1 [K20178]
  Vps11 (124957753): vacuolar protein sorting-associated protein 11 homolog [K20179]
  Vps16A (124953654): vacuolar protein sorting-associated protein 16 homolog [K20180]
  dor (124951858): vacuolar protein sorting-associated protein 18 homolog isoform X1 [K20181]
  car (124957181): vacuolar protein sorting-associated protein 33A isoform X1 [K20182]
  Rab14 (124957910): ras-related protein Rab-14 [K07881]
  Vps39 (124948175): vam6/Vps39-like protein [K20183]
  lt (124947288): vacuolar protein sorting-associated protein 41 homolog isoform X1 [K20184]
  Rab7 (124952802): ras-related protein rab7 [K07897; EC 3.6.5.2]
  124957744: arginase-2, mitochondrial-like [K01476; EC 3.5.3.1]
  124957200: ornithine decarboxylase 1-like [K01581; EC 4.1.1.17]
  124957299: ornithine decarboxylase 1-like [K01581; EC 4.1.1.17]
  124957322: ornithine decarboxylase 1-like [K01581; EC 4.1.1.17]
  124957326: ornithine decarboxylase 1-like [K01581; EC 4.1.1.17]
  124957327: ornithine decarboxylase 1-like [K01581; EC 4.1.1.17]
  124957329: ornithine decarboxylase-like isoform X1 [K01581; EC 4.1.1.17]
  124957334: ornithine decarboxylase 1-like [K01581; EC 4.1.1.17]
  124957364: ornithine decarboxylase 1-like isoform X1 [K01581; EC 4.1.1.17]
  124957365: ornithine decarboxylase 1-like isoform X1 [K01581; EC 4.1.1.17]
  whd (124947281): carnitine O-palmitoyltransferase 1, liver isoform isoform X1 [K08765; EC 2.3.1.21]
  124949142: cytochrome b-c1 complex subunit Rieske, mitochondrial-like isoform X1 [K00411; EC 7.1.1.8]
  RFeSP (124950520): cytochrome b-c1 complex subunit Rieske, mitochondrial-like [K00411; EC 7.1.1.8]
  Sirt1 (124957979): NAD-dependent protein deacetylase sirtuin-1 [K11411; EC 2.3.1.286]
  exd (124949633): homeobox protein extradenticle isoform X1 [K09355]
  124954174: lipase 3-like isoform X1 [K01052; EC 3.1.1.13]
  124948517: lipase 1-like [K01052; EC 3.1.1.13]
  124948966: lipase 3-like [K01052; EC 3.1.1.13]
  124948967: lipase 3-like [K01052; EC 3.1.1.13]
  124949340: phospholipase A2 group XV-like isoform X1 [K06129; EC 3.1.1.5]
  124953933: solute carrier family 2, facilitated glucose transporter member 1-like isoform X1 [K07299]
  Glut1 (124954372): glucose transporter type 1 isoform X1 [K07299]
  124956319: tyrosine-protein phosphatase corkscrew isoform X1 [K07293; EC 3.1.3.48]

## Compounds on the reference map, across all species
ATP; NAD+; S-Adenosyl-L-methionine; D-Glucose; L-Arginine; L-Methionine; UTP; L-Ornithine; Putrescine; Fatty acid; (S)-Lactate; Cholesterol; Prostaglandin E2; Cholesterol ester; Phosphatidylserine; 1-Acyl-sn-glycero-3-phosphocholine; Sphingosine 1-phosphate; Lipoxin A4; 25-Hydroxycholesterol; Cholest-5-ene-3beta,26-diol; Resolvin D1

Name of this pathway: Efferocytosis - Vespa velutina (Asian hornet)
KEGG pathway vve04148
Class: Cellular Processes > Transport and catabolism

## Related pathways
  Glycolysis / Gluconeogenesis; Autophagy - animal; Phagosome
